Organism: Demequina sediminis NBRC 112286, genome GCF_030296675.1 (Actinomycetota); 6 of 9 orthologous groups of one pathway present.

- SecA, Preprotein translocase subunit SecA (COG0653): QUE44_RS00180 (WP_286215230.1, 965 aa)
- SecE, Preprotein translocase subunit SecE (COG0690): QUE44_RS12595 (WP_286214950.1, 85 aa)
- SecG, Protein translocase subunit SecG (COG1314): QUE44_RS04515 (WP_286216107.1, 81 aa)
- SecY, Preprotein translocase subunit SecY (COG0201): QUE44_RS12775 (WP_286215000.1, 432 aa)
- Srp, Signal recognition particle GTPase Srp/Ffh (COG0541): QUE44_RS06045 (WP_286216449.1, 531 aa)
- YidC, Membrane protein insertase Oxa1/YidC/SpoIIIJ (COG0706): QUE44_RS10625 (WP_286214498.1, 337 aa)
Not found in this genome: SecB (COG1952), FtsY (COG0552), Oxa1 (COG1422)

Pathway or system: Sec pathway.
